# Apoptosis - multiple species - Silurus meridionalis (southern catfish)
KEGG pathway smeo04215
Organism: Silurus meridionalis (southern catfish) (Eukaryotes > Animals > Fishes > Siluriformes)
Derived from the reference map by orthology, which does not show that the pathway is active here.
Class: Cellular Processes > Cell growth and death

## Interactions and regulation (reference wiring, genes placed by orthology)
* tnfrsf1a activates fadd.
* fadd activates casp8 group (casp8, casp20, casp10, 124394465 [CASP8]).
* casp8 group activates casp7.
* bida/bcl2l11 inhibits bcl2a/bcl2b/bcl2l1.
* bcl2a/bcl2b/bcl2l1 inhibits zgc:153993/124397010 [BAX]/124397372 [BAX].
* diabloa/diablob inhibits birc2 group (birc2, xiap, birc5a, 124397005 [BIRC5]).
* birc2 group inhibits casp9, casp7 and casp3a/casp3b.
* casp9 activates casp7 and casp3a/casp3b.
* 124402477 [HTRA2] inhibits birc2 group.
* septin4a/septin4b inhibits birc2 group.
* 124386954 [CYC] activates apaf1.
* apaf1 activates casp9.
* mapk8b group (mapk8b, mapk8a, mapk9, mapk10) indirectly activates apaf1.
* birc7 inhibits casp7.
* nradd/ngfrb/ngfra activates fadd.

## Genes
* apaf1 (124392742): apoptotic protease-activating factor [K02084]
* zgc:153993 (124390954): apoptosis regulator BAX [K02159]
* 124397010: apoptosis regulator BAX [K02159]
* 124397372: apoptosis regulator BAX [K02159]
* bcl2a (124375481): apoptosis regulator Bcl-2a [K02161]
* bcl2b (124387116): apoptosis regulator Bcl-2 isoform X1 [K02161]
* casp3a (124381088): caspase-3a [K02187; EC 3.4.22.56]
* casp3b (124386509): caspase-3b [K02187; EC 3.4.22.56]
* fadd (124391257): FAS-associated death domain protein [K02373]
* boka (124384991): Bcl-2-related ovarian killer protein [K02561]
* bokb (124394230): Bcl-2-related ovarian killer protein [K02561]
* nradd (124383781): tumor necrosis factor receptor superfamily member 16 [K02583]
* ngfrb (124389218): tumor necrosis factor receptor superfamily member 16 [K02583]
* ngfra (124397285): tumor necrosis factor receptor superfamily member 16 [K02583]
* tnfrsf1a (124385235): tumor necrosis factor receptor superfamily member 1A [K03158]
* casp7 (124388868): caspase-7 [K04397; EC 3.4.22.60]
* casp8 (124382628): caspase-8 [K04398; EC 3.4.22.61]
* casp20 (124382701): caspase 20, apoptosis-related cysteine peptidase [K04398; EC 3.4.22.61]
* casp10 (124382766): caspase-8 isoform X1 [K04398; EC 3.4.22.61]
* 124394465: caspase-8-like [K04398; EC 3.4.22.61]
* casp9 (124399257): caspase-9 isoform X1 [K04399; EC 3.4.22.62]
* mapk8b (124388678): mitogen-activated protein kinase 8 isoform X1 [K04440; EC 2.7.11.24]
* mapk8a (124396097): mitogen-activated protein kinase 8 isoform X1 [K04440; EC 2.7.11.24]
* mapk9 (124397718): mitogen-activated protein kinase 9 [K04440; EC 2.7.11.24]
* mapk10 (124397814): mitogen-activated protein kinase 10 isoform X1 [K04440; EC 2.7.11.24]
* bcl2l1 (124399040): bcl-2-like protein 1 [K04570]
* xiap (124385791): E3 ubiquitin-protein ligase XIAP [K04725; EC 2.3.2.27]
* bida (124396091): BH3 interacting domain death agonist [K04726]
* becn1 (124388577): beclin-1 isoform X1 [K08334]
* 124402477: LOW QUALITY PROTEIN: serine protease HTRA2, mitochondrial-like [K08669; EC 3.4.21.108]
* birc5a (124388671): baculoviral IAP repeat-containing protein 5a isoform X1 [K08731]
* 124397005: baculoviral IAP repeat-containing protein 5-like isoform X1 [K08731]
* 124386954: cytochrome c [K08738]
* diabloa (124395072): diablo, IAP-binding mitochondrial protein a [K10522]
* diablob (124398371): diablo, IAP-binding mitochondrial protein b [K10522]
* birc6 (124389829): LOW QUALITY PROTEIN: baculoviral IAP repeat-containing protein 6 [K10586; EC 2.3.2.23]
* birc2 (124397708): baculoviral IAP repeat-containing protein 2 isoform X1 [K16060]
* birc7 (124398768): LOW QUALITY PROTEIN: baculoviral IAP repeat-containing protein 7 [K16061]
* bcl2l11 (124397119): Bcl-2-like protein 11 [K16341]
* septin4a (124397603): septin 4a isoform X1 [K16943]
* septin4b (124402942): septin 4b isoform X1 [K16943]
